Pathway: Pyruvate metabolism - Methanothermobacter sp. THM-1
KEGG pathway mthm00620
Organism: Methanothermobacter sp. THM-1 (Prokaryotes > Archaea > Methanobacteriota > Methanothermobacter)
Genes are placed on KEGG's reference pathway by orthology. The organism may not use every step.
Class: Metabolism > Carbohydrate metabolism

[CAM (Crassulacean acid metabolism), dark (module M00168, complete in this genome)]
Step 1: Phosphoenolpyruvate + CO2 => Oxaloacetate. Orthophosphate + Oxaloacetate <=> H2O + Phosphoenolpyruvate + CO2 (R00345, EC 4.1.1.31). Catalysed by phosphoenolpyruvate carboxylase: FZP57_06330.
Step 2: Oxaloacetate <=> (S)-Malate. (S)-Malate + NAD+ <=> Oxaloacetate + NADH + H+ (R00342, EC 1.1.1.37). Catalysed by malate dehydrogenase: FZP57_02870.

[Further reactions]
- Pyruvate <=> Acetyl-CoA. 2 Reduced ferredoxin + Acetyl-CoA + CO2 + 2 H+ <=> 2 Oxidized ferredoxin + Pyruvate + CoA (R01196, EC 1.2.7.1, 1.2.7.11). Catalysed by pyruvate ferredoxin oxidoreductase alpha subunit: porA (FZP57_01280); pyruvate ferredoxin oxidoreductase beta subunit: FZP57_01275; pyruvate ferredoxin oxidoreductase delta subunit: FZP57_01180, FZP57_01285; pyruvate ferredoxin oxidoreductase gamma subunit: FZP57_01290; 2-oxoglutarate/2-oxoacid ferredoxin oxidoreductase subunit alpha: FZP57_04325, FZP57_06785; 2-oxoglutarate/2-oxoacid ferredoxin oxidoreductase subunit beta: FZP57_06790.
- Enzyme N6-(dihydrolipoyl)lysine <=> Enzyme N6-(lipoyl)lysine. Enzyme N6-(dihydrolipoyl)lysine + NAD+ <=> Enzyme N6-(lipoyl)lysine + NADH + H+ (R07618, EC 1.8.1.4). Catalysed by dihydrolipoyl dehydrogenase: FZP57_00845.
- Pyruvate <=> Phosphoenolpyruvate. ATP + Pyruvate + H2O <=> AMP + Phosphoenolpyruvate + Orthophosphate (R00199, EC 2.7.9.2). Catalysed by pyruvate, water dikinase: FZP57_04030, ppsA (FZP57_07220).
- Pyruvate => Acetyl phosphate. Pyruvate + Orthophosphate + Oxygen <=> Acetyl phosphate + Hydrogen peroxide + CO2 (R00207, EC 1.2.3.3). Catalysed by pyruvate oxidase: FZP57_04100.
- Acetate <=> Acetyl adenylate. ATP + Acetate <=> Diphosphate + Acetyl adenylate (R00316, EC 6.2.1.1). Catalysed by acetyl-CoA synthetase: acs (FZP57_02990), FZP57_05115.
- Acetyl adenylate <=> Acetyl-CoA. Acetyl adenylate + CoA <=> AMP + Acetyl-CoA (R00236, EC 6.2.1.1). Catalysed by acetyl-CoA synthetase: acs, FZP57_05115.
- Acetyl-CoA => Acetoacetyl-CoA. 2 Acetyl-CoA <=> CoA + Acetoacetyl-CoA (R00238, EC 2.3.1.9). Catalysed by acetyl-CoA C-acetyltransferase: FZP57_05550.
- Acetyl-CoA => (R)-2-Hydroxybutane-1,2,4-tricarboxylate. Acetyl-CoA + H2O + 2-Oxoglutarate <=> (R)-2-Hydroxybutane-1,2,4-tricarboxylate + CoA (R00271, EC 2.3.3.14). Catalysed by methanogen homocitrate synthase: FZP57_00770.
- Pyruvate => Oxaloacetate. ATP + Pyruvate + HCO3- <=> ADP + Orthophosphate + Oxaloacetate (R00344, EC 6.4.1.1). Catalysed by pyruvate carboxylase subunit A: FZP57_02130; pyruvate carboxylase subunit B: oadA (FZP57_07170).
- Acetyl-CoA => alpha-Isopropylmalate. alpha-Isopropylmalate + CoA <=> Acetyl-CoA + 3-Methyl-2-oxobutanoic acid + H2O (R01213, EC 2.3.3.13). Catalysed by 2-isopropylmalate synthase: FZP57_00045.
- (S)-Malate <=> Fumarate. (S)-Malate <=> Fumarate + H2O (R01082, EC 4.2.1.2). Catalysed by fumarate hydratase subunit alpha: FZP57_06455; fumarate hydratase subunit beta: FZP57_02095, FZP57_07210.
- (R)-S-Lactoylglutathione => (R)-Lactate. (R)-S-Lactoylglutathione + H2O <=> Glutathione + (R)-Lactate (R01736, EC 3.1.2.6). Catalysed by hydroxyacylglutathione hydrolase: FZP57_08110.
- (S)-Lactaldehyde => (S)-Lactate. (S)-Lactaldehyde + NAD+ + H2O <=> (S)-Lactate + NADH + H+ (R01446, EC 1.2.1.22). Catalysed by lactaldehyde dehydrogenase: FZP57_06525.

[Modules complete in this genome]
- CAM (Crassulacean acid metabolism), dark (M00168)
- Pyruvate oxidation, pyruvate => acetyl-CoA (M00307)
